Purine biosynthesis in Auritidibacter NML130574

Genome GCF_003185725.2 (Actinomycetota); 17 of 20 orthologous groups present.

- PurF, Glutamine phosphoribosylpyrophosphate amidotransferase (COG0034; EC 2.4.2.14): DCC27_RS06050 (WP_110098813.1, 486 aa)
  5-phospho-beta-D-ribosylamine + L-glutamate + diphosphate = 5-phospho-alpha-D-ribose 1-diphosphate + L-glutamine + H2O
- PurD, Phosphoribosylamine-glycine ligase (COG0151; EC 6.3.4.13): DCC27_RS11795 (WP_110100697.1, 428 aa)
  5-phospho-beta-D-ribosylamine + glycine + ATP = N(1)-(5-phospho-beta-D-ribosyl)glycinamide + ADP + phosphate + H(+)
- PurN, Folate-dependent phosphoribosylglycinamide formyltransferase (COG0299; EC 2.1.2.2): DCC27_RS06950 (WP_110110803.1, 224 aa)
  N(1)-(5-phospho-beta-D-ribosyl)glycinamide + (6R)-10-formyltetrahydrofolate = N(2)-formyl-N(1)-(5-phospho-beta-D-ribosyl)glycinamide + (6S)-5,6,7,8-tetrahydrofolate + H(+)
- PurU, Formyltetrahydrofolate hydrolase (COG0788; EC 3.5.1.10): DCC27_RS06870 (WP_110110955.1, 292 aa)
  (6R)-10-formyltetrahydrofolate + H2O = (6S)-5,6,7,8-tetrahydrofolate + formate + H(+)
- PurL1, Phosphoribosylformylglycinamidine (FGAM) synthase, synthetase domain (COG0046; EC 6.3.5.3): DCC27_RS08370 (WP_110101256.1, 759 aa)
  N(2)-formyl-N(1)-(5-phospho-beta-D-ribosyl)glycinamide + L-glutamine + ATP + H2O = 2-formamido-N(1)-(5-O-phospho-beta-D-ribosyl)acetamidine + L-glutamate + ADP + phosphate + H(+)
- PurL2, Phosphoribosylformylglycinamidine (FGAM) synthase, glutamine amidotransferase domain (COG0047; EC 6.3.5.3): DCC27_RS08375 (WP_110110519.1, 239 aa)
  N(2)-formyl-N(1)-(5-phospho-beta-D-ribosyl)glycinamide + L-glutamine + ATP + H2O = 2-formamido-N(1)-(5-O-phospho-beta-D-ribosyl)acetamidine + L-glutamate + ADP + phosphate + H(+)
- PurS, Phosphoribosylformylglycinamidine (FGAM) synthase, PurS subunit (COG1828; EC 6.3.5.3): DCC27_RS08380 (WP_110101254.1, 89 aa)
  N(2)-formyl-N(1)-(5-phospho-beta-D-ribosyl)glycinamide + L-glutamine + ATP + H2O = 2-formamido-N(1)-(5-O-phospho-beta-D-ribosyl)acetamidine + L-glutamate + ADP + phosphate + H(+)
- PurM, Phosphoribosylaminoimidazole (AIR) synthetase (COG0150; EC 6.3.3.1): DCC27_RS11770 (WP_246840100.1, 386 aa)
  2-formamido-N(1)-(5-O-phospho-beta-D-ribosyl)acetamidine + ATP = 5-amino-1-(5-phospho-beta-D-ribosyl)imidazole + ADP + phosphate + H(+)
- PurK, Phosphoribosylaminoimidazole carboxylase (NCAIR synthetase) (COG0026; EC 6.3.4.18): DCC27_RS06345 (WP_110123206.1, 395 aa)
  5-amino-1-(5-phospho-beta-D-ribosyl)imidazole + hydrogencarbonate + ATP = 5-carboxyamino-1-(5-phospho-D-ribosyl)imidazole + ADP + phosphate + 2 H(+)
- PurE, Phosphoribosylcarboxyaminoimidazole (NCAIR) mutase (COG0041; EC 5.4.99.18): DCC27_RS06350 (WP_168186131.1, 173 aa)
  5-carboxyamino-1-(5-phospho-D-ribosyl)imidazole + H(+) = 5-amino-1-(5-phospho-D-ribosyl)imidazole-4-carboxylate
- PurC, Phosphoribosylaminoimidazole-succinocarboxamide (SAICAR) synthase (COG0152; EC 6.3.2.6): DCC27_RS11800 (WP_110110222.1, 311 aa)
  5-amino-1-(5-phospho-D-ribosyl)imidazole-4-carboxylate + L-aspartate + ATP = (2S)-2-[5-amino-1-(5-phospho-beta-D-ribosyl)imidazole-4-carboxamido]succinate + ADP + phosphate + 2 H(+)
- PurB, Adenylosuccinate lyase (COG0015; EC 4.3.2.2): DCC27_RS10955 (WP_110110942.1, 481 aa)
  (1) N(6)-(1,2-dicarboxyethyl)-AMP = fumarate + AMP. (2) (2S)-2-[5-amino-1-(5-phospho-beta-D-ribosyl)imidazole-4-carboxamido]succinate = 5-amino-1-(5-phospho-beta-D-ribosyl)imidazole-4-carboxamide + fumarate
- PurH, Phosphoribosylaminoimidazolecarboxamide formyltransferase (AICAR transformylase) (COG0138; EC 2.1.2.3): DCC27_RS04095 (WP_110110298.1, 1104 aa), DCC27_RS06945 (WP_233488000.1, 567 aa)
  (6R)-10-formyltetrahydrofolate + 5-amino-1-(5-phospho-beta-D-ribosyl)imidazole-4-carboxamide = 5-formamido-1-(5-phospho-D-ribosyl)imidazole-4-carboxamide + (6S)-5,6,7,8-tetrahydrofolate
- PurA, Adenylosuccinate synthase (COG0104; EC 6.3.4.4): DCC27_RS08060 (WP_110110632.1, 430 aa)
  IMP + L-aspartate + GTP = N(6)-(1,2-dicarboxyethyl)-AMP + GDP + phosphate + 2 H(+)
- GuaB, IMP dehydrogenase/GMP reductase (COG0516; EC 1.1.1.205): DCC27_RS00625 (WP_110110276.1, 514 aa), DCC27_RS00630 (WP_110100612.1, 375 aa), DCC27_RS01545 (WP_110110001.1, 489 aa)
  IMP + NAD(+) + H2O = XMP + NADH + H(+)
- GuaA1, GMP synthase, glutamine amidotransferase domain (COG0518; EC 6.3.5.2): DCC27_RS00650 (WP_110100609.1, 536 aa)
  XMP + L-glutamine + ATP + H2O = GMP + L-glutamate + AMP + diphosphate + 2 H(+)
- GuaA2, GMP synthase, PP-ATPase domain/subunit (COG0519; EC 6.3.5.2): DCC27_RS00650 (WP_110100609.1, 536 aa)
  XMP + L-glutamine + ATP + H2O = GMP + L-glutamate + AMP + diphosphate + 2 H(+)
Not found in this genome: PurT (COG0027), PurP (COG1759), PurO (COG3363)
